A KEGG organism pathway
Organism: Microvirga lotononidis (Prokaryotes > Bacteria > Alphaproteobacteria > Microvirga)
Projected from a reference pathway through KEGG orthologs, so not all of it need apply to this organism.

## Genes
- U0023_22985: 3'-5' exonuclease [K02342; EC 2.7.7.7]
- U0023_25735: 3'-5' exonuclease [K02342; EC 2.7.7.7]
- U0023_34025: 3'-5' exonuclease [K02342; EC 2.7.7.7]
- dnaQ (U0023_08225): DNA polymerase III subunit epsilon [K02342; EC 2.7.7.7]
- dnaE (U0023_20600): DNA polymerase III subunit alpha [K02337; EC 2.7.7.7]
- U0023_03510: DNA polymerase III subunit gamma/tau [K02343; EC 2.7.7.7]
- U0023_20260: DNA polymerase III subunit delta' [K02341; EC 2.7.7.7]
- holA (U0023_08155): DNA polymerase III subunit delta [K02340; EC 2.7.7.7]
- U0023_00255: DNA polymerase III subunit chi [K02339; EC 2.7.7.7]
- dnaN (U0023_07625): DNA polymerase III subunit beta [K02338; EC 2.7.7.7]
- U0023_20925: replicative DNA helicase [K02314; EC 5.6.2.3]
- dnaG (U0023_14175): DNA primase [K02316; EC 2.7.7.101]
- ssb (U0023_22570): single-stranded DNA-binding protein [K03111]
- U0023_23450: single-stranded DNA-binding protein [K03111]
- U0023_33510: single-stranded DNA-binding protein [K03111]
- ssb (U0023_12315): single-stranded DNA-binding protein [K03111]
- rnhA (U0023_25765): ribonuclease HI [K03469; EC 3.1.26.4]
- rnhA (U0023_14585): ribonuclease HI [K03469; EC 3.1.26.4]
- U0023_14775: ribonuclease HII [K03470; EC 3.1.26.4]
- polA (U0023_07230): DNA polymerase I [K02335; EC 2.7.7.7]
- ligA (U0023_01990): NAD-dependent DNA ligase LigA [K01972; EC 6.5.1.2]

The pathway described above: DNA replication - Microvirga lotononidis
KEGG pathway mld03030
Class: Genetic Information Processing > Replication and repair
